Organism: Spirodela polyrhiza
Source: MapMan bin assignment (MapMan store resource 545)

Component CAP-C/SMC4 (1):
spipo5g0034600

Component CAP-E2/SMC2 (1):
spipo6g0057500

Components (3):
spipo6g0038300, spipo15g0035600, spipo8g0068900

Components (3):
spipo9g0020100, spipo14g0050600, spipo6g0002100

MapMan bin: Cell division > cell cycle organisation > chromatin condensation > condensin I/II complex
Identifier: 13.2.2.1
Parent bin: Cell division > cell cycle organisation > chromatin condensation
Child terms with annotated genes: Cell division > cell cycle organisation > chromatin condensation > condensin I/II complex > component CAP-C/SMC4 (1); Cell division > cell cycle organisation > chromatin condensation > condensin I/II complex > component CAP-E2/SMC2 (1); Cell division > cell cycle organisation > chromatin condensation > condensin I/II complex > condensin-I-specific components (3); Cell division > cell cycle organisation > chromatin condensation > condensin I/II complex > condensin-II-specific components (3)
